One subsystem of EMBL GEMs Levilinea saccharolytica KIBI 1, a genome-scale metabolic model of Levilinea saccharolytica KIBI 1: 7 reactions and 10 genes.
The model file names no subsystems; reactions are grouped by the subsystem or pathway that their identifiers have in BiGG, VMH, KEGG or MetaCyc, so a group may be only a fragment of its pathway.

reaction | equation | compartment | EC | gene rule | PMID
Indolepyruvate ferredoxin oxidoreductase | Coenzyme A + Indolepyruvate + Ferredoxin (oxidized form 4:2) <-> CO2 + H+ + Ferredoxin (reduced form 4:2) + S-2-(indol-3-yl)acetyl-CoA | cytosol | - | WP_062417547.1 and WP_062417548.1 and WP_062417549.1 and WP_062417566.1 | -
Indolepyruvate ferredoxin oxidoreductase (phenylpyvurate) | Coenzyme A + Phenylpyruvate + Ferredoxin (oxidized form 4:2) <-> CO2 + H+ + Phenylacetyl-CoA + Ferredoxin (reduced form 4:2) | cytosol | - | WP_062417547.1 and WP_062417548.1 and WP_062417549.1 and WP_062417566.1 | -
Indolepyruvate ferredoxin oxidoreductase (hydroxyphenylpyvurate) | 3-(4-Hydroxyphenyl)pyruvate + Coenzyme A + Ferredoxin (oxidized form 4:2) <-> CO2 + H+ + 4 Hydroxyphenylacetyl CoA C29H42N7O18P3S + Ferredoxin (reduced form 4:2) | cytosol | - | WP_062417547.1 and WP_062417548.1 and WP_062417549.1 and WP_062417566.1 | -
Phenylalanine transaminase | 2-Oxoglutarate + L-Phenylalanine <-> L-Glutamate + Phenylpyruvate | cytosol | 2.6.1.9 | WP_062416792.1 or WP_062417093.1 or WP_062418079.1 or WP_062418582.1 | -
Tyrosine transaminase | 2-Oxoglutarate + L-Tyrosine <-> 3-(4-Hydroxyphenyl)pyruvate + L-Glutamate | cytosol | 2.6.1.1, 2.6.1.5, 2.6.1.57 | WP_062416792.1 or WP_062417093.1 or WP_062418079.1 or WP_062418582.1 | -
Tryptophanase (L-tryptophan) | H2O + L-Tryptophan <-> Indole + Ammonium + Pyruvate | cytosol | 4.1.99.1 | WP_062418980.1 | -
Tryptophan synthase (indole) | Indole + L-Serine -> H2O + L-Tryptophan | cytosol | 4.2.1.20 | WP_062417891.1 | -

Subsystem: Tyrosine, Tryptophan, and Phenylalanine Metabolism